(R)-pantothenate biosynthesis in Desulfococcus multivorans DSM 2059

Class: Cofactor biosynthesis. Proteins placed by automatic annotation (unreviewed entries).

Sub-pathway: (R)-pantoate from 3-methyl-2-oxobutanoate
Step 1 of 2: 3-methyl-2-oxobutanoate hydroxymethyltransferase (EC 2.1.2.11). Genes: panB (dsmv_0570, S7TGY8)
  (6R)-5,10-methylene-5,6,7,8-tetrahydrofolate + 3-methyl-2-oxobutanoate + H2O = 2-dehydropantoate + (6S)-5,6,7,8-tetrahydrofolate [RHEA:11824]
Step 2 of 2: 2-dehydropantoate 2-reductase (EC 1.1.1.169). Genes: dsmv_0569 (S7UPD8), dsmv_2842 (S7UWQ2)
  (R)-pantoate + NADP(+) = 2-dehydropantoate + NADPH + H(+) [RHEA:16233]

Sub-pathway: (R)-pantothenate from (R)-pantoate and beta-alanine
Step 1 of 1: pantoate--beta-alanine ligase (AMP-forming) (EC 6.3.2.1). Genes: panC (dsmv_3131, S7TDQ4)
  (R)-pantoate + beta-alanine + ATP = (R)-pantothenate + AMP + diphosphate + H(+) [RHEA:10912]
